Regulon: Sobic.009G092100 targets
Species: Sorghum bicolor
Database: PlantRegMap
Method: promoter motif matches that lie in conserved elements or pass the FunTFBS conservation filter

Targets with a functional binding site (FunTFBS) (16):
Sobic.001G113900 Sobic.001G358700 Sobic.001G420700 Sobic.002G003400 Sobic.002G079300 Sobic.002G302500 Sobic.003G215200 Sobic.003G305000 Sobic.004G101300 Sobic.004G299401 Sobic.004G315700 Sobic.005G226100 Sobic.006G100332 Sobic.007G079500 Sobic.009G035900 Sobic.010G212200

Targets with a motif in a conserved element (39):
Sobic.001G003000, Sobic.001G034100, Sobic.001G055400, Sobic.001G100200, Sobic.001G119400, Sobic.001G142900, Sobic.001G182700, Sobic.001G313800, Sobic.001G341600, Sobic.001G353000, Sobic.001G382900, Sobic.001G414200, Sobic.002G336700, Sobic.003G075000, Sobic.003G125000, Sobic.003G168800, Sobic.003G168900, Sobic.003G313700, Sobic.003G352800, Sobic.004G028200, Sobic.004G228850, Sobic.005G005600, Sobic.006G030800, Sobic.006G106800, Sobic.006G148500,
Sobic.006G230100, Sobic.006G237400, Sobic.008G017200, Sobic.008G034900, Sobic.008G055900, Sobic.008G102100, Sobic.008G102150, Sobic.008G102300, Sobic.008G134300, Sobic.009G190500, Sobic.009G203500, Sobic.009G205400, Sobic.009G241700, Sobic.009G247700
